MapMan bin: Protein homeostasis > proteolysis > protease inhibitor activities > Bowman-Birk protease inhibitor
Species: Medicago truncatula
Database: MapMan bin assignment (PLAZA 5.0)
Identifier: 19.4.6.3
Parent bin: Protein homeostasis > proteolysis > protease inhibitor activities

Genes assigned to this bin (8):
- Medtr7g077160
- Medtr7g077180
- Medtr7g077190
- Medtr7g077215
- Medtr7g077220
- Medtr7g077300
- Medtr7g077310
- Medtr7g077340
